A KEGG organism pathway
Organism: Puccinia graminis (Eukaryotes > Fungi > Basidiomycetes > Pucciniomycetes)
The steps and any description are KEGG's general ones. This genome's genes are matched to them by orthology.

Genes
- PGTG_09138: protein transporter SEC61 subunit alpha [K10956]
- PGTG_21606: hypothetical protein [K09481]
- PGTG_07920: protein transporter Sec61 subunit gamma [K07342]
- PGTG_14034: ATPase GET3 [K01551; EC 7.3.2.7, 7.3.-.-]
- PGTG_10826: hypothetical protein [K28906]
- PGTG_12629: hypothetical protein [K28907]
- PGTG_03846: hypothetical protein [K17279]
- PGTG_13132: hypothetical protein [K17279]
- PGTG_11889: hypothetical protein [K13335]
- PGTG_00668: hypothetical protein [K13337]
- PGTG_00241: hypothetical protein [K13342]
- PGTG_09032: hypothetical protein [K13342]
- PGTG_20182: hypothetical protein [K13342]
- PGTG_02174: hypothetical protein [K13341]
- PGTG_07111: hypothetical protein [K13343]
- PGTG_00018: hypothetical protein [K13344]
- PGTG_18261: hypothetical protein [K28901]
- PGTG_18606: hypothetical protein [K28901]
- PGTG_12893: hypothetical protein [K06664; EC 2.3.2.27, 2.3.2.36]
- PGTG_00679: hypothetical protein [K13346; EC 2.3.2.27]
- PGTG_06457: hypothetical protein [K13345]
- PGTG_06818: adenosinetriphosphatase [K13338; EC 3.6.4.-]
- PGTG_04765: hypothetical protein [K13339; EC 3.6.4.-]
- PGTG_05241: hypothetical protein [K13352]
- PGTG_12616: hypothetical protein [K17969]
- PGTG_17698: hypothetical protein [K17970]
- PGTG_03834: dynamin GTPase [K17065; EC 3.6.5.5]
- PGTG_06202: hypothetical protein [K06030; EC 3.6.5.-]
- PGTG_00509: hypothetical protein [K17775]
- PGTG_13183: hypothetical protein [K01897; EC 6.2.1.3]
- PGTG_17404: hypothetical protein [K01897; EC 6.2.1.3]
- PGTG_17493: hypothetical protein [K01897; EC 6.2.1.3]
- PGTG_17842: hypothetical protein [K01897; EC 6.2.1.3]
- PGTG_18556: hypothetical protein [K01897; EC 6.2.1.3]
- PGTG_00655: acyl-CoA oxidase [K00232; EC 1.3.3.6]
- PGTG_06197: hypothetical protein [K00232; EC 1.3.3.6]
- PGTG_00507: hypothetical protein [K14729; EC 4.2.1.-, 1.1.1.-]
- PGTG_20464: hypothetical protein [K14729; EC 4.2.1.-, 1.1.1.-]
- PGTG_09502: acetyl-CoA acyltransferase [K07513; EC 2.3.1.16]
- PGTG_11395: acetyl-CoA acyltransferase [K07513; EC 2.3.1.16]
- PGTG_01221: catalase [K03781; EC 1.11.1.6]
- PGTG_10338: hypothetical protein [K03781; EC 1.11.1.6]
- PGTG_14885: catalase [K03781; EC 1.11.1.6]
- PGTG_21662: catalase [K03781; EC 1.11.1.6]
- PGTG_13490: 2,4-dienoyl-CoA reductase (NADPH2) [K13237; EC 1.3.1.124]
- PGTG_00551: carnitine O-acetyltransferase [K00624; EC 2.3.1.7]
- PGTG_04359: hypothetical protein [K00624; EC 2.3.1.7]
- PGTG_04365: hypothetical protein [K00624; EC 2.3.1.7]
- PGTG_04366: hypothetical protein [K00624; EC 2.3.1.7]
- PGTG_07182: hypothetical protein [K00624; EC 2.3.1.7]
- PGTG_14117: hypothetical protein [K22133; EC 6.2.1.8]
- PGTG_10468: citrate synthase [K01647; EC 2.3.3.1]
- PGTG_04865: malate dehydrogenase, NAD-dependent [K00026; EC 1.1.1.37]
- PGTG_17218: malate dehydrogenase, NAD-dependent [K00026; EC 1.1.1.37]
- PGTG_21541: malate synthase A [K01638; EC 2.3.3.9]
- PGTG_10702: aspartate aminotransferase [K14454; EC 2.6.1.1]
- PGTG_09399: homoaconitate hydratase [K01705; EC 4.2.1.36]
- PGTG_14347: hypothetical protein [K00486; EC 1.14.13.9]
- PGTG_16679: glutathione reductase (NADPH) [K00383; EC 1.8.1.7]
- PGTG_08309: hypothetical protein [K06944; EC 3.6.5.-]
- PGTG_11714: hypothetical protein [K12200]
- PGTG_07613: hypothetical protein [K15628; EC 7.6.2.4]
- PGTG_11429: ATP-binding cassette, subfamily D (ALD), member 2 [K15628; EC 7.6.2.4]
- PGTG_04586: hypothetical protein [K13354]
- PGTG_17662: hypothetical protein [K13354]
- PGTG_12228: small nuclear ribonucleoprotein B and B' [K22138]
- PGTG_12628: hypothetical protein [K22139]
- PGTG_14813: ADP,ATP carrier protein [K05863]

The pathway described above: Peroxisome - yeast - Puccinia graminis
KEGG pathway pgr04149
Class: Cellular Processes > Transport and catabolism
